Organism: Flavobacterium psychrotolerans. Proteins placed by automatic annotation (unreviewed entries).

Member: UDP-glucose--hexose-1-phosphate uridylyltransferase (EC 2.7.7.12). Genes: DB895_07615 (A0A2U1JJW2)
  alpha-D-galactose 1-phosphate + UDP-alpha-D-glucose = alpha-D-glucose 1-phosphate + UDP-alpha-D-galactose [RHEA:13989]
Member: UDP-glucose 4-epimerase (EC 5.1.3.2). Genes: galE (DB895_03820, A0A2U1JNT6)
  UDP-alpha-D-glucose = UDP-alpha-D-galactose [RHEA:22168]

Pathway: galactose metabolism (carbohydrate metabolism) in Flavobacterium psychrotolerans.
